Organism: Knoellia remsis. Proteins placed by automatic annotation (unreviewed entries).

Sub-pathway: L-tryptophan from chorismate
Step 1 of 5: anthranilate synthase (EC 4.1.3.27). Genes: trpE (BCF74_10566, A0A2T0UU97)
  chorismate + L-glutamine = anthranilate + pyruvate + L-glutamate + H(+) [RHEA:21732]
Step 2 of 5: anthranilate phosphoribosyltransferase (EC 2.4.2.18). Genes: trpD (BCF74_10494, A0A2T0UXU2)
  N-(5-phospho-beta-D-ribosyl)anthranilate + diphosphate = 5-phospho-alpha-D-ribose 1-diphosphate + anthranilate [RHEA:11768]
Step 4 of 5: indole-3-glycerol-phosphate synthase (EC 4.1.1.48). Genes: trpC (BCF74_10569, A0A2T0UUA4)
  1-(2-carboxyphenylamino)-1-deoxy-D-ribulose 5-phosphate + H(+) = (1S,2R)-1-C-(indol-3-yl)glycerol 3-phosphate + CO2 + H2O [RHEA:23476]
Step 5 of 5: tryptophan synthase (EC 4.2.1.20). Genes: trpB (BCF74_10570, A0A2T0UUC6), trpA (BCF74_10571, A0A2T0UUE1)
  (1S,2R)-1-C-(indol-3-yl)glycerol 3-phosphate + L-serine = D-glyceraldehyde 3-phosphate + L-tryptophan + H2O [RHEA:10532]

Pathway: L-tryptophan biosynthesis (amino-acid biosynthesis) in Knoellia remsis.
